A KEGG organism pathway
Organism: Enterococcus dispar (Prokaryotes > Bacteria > Bacilli > Enterococcus)
The steps and any description are KEGG's general ones. This genome's genes are matched to them by orthology.

## Reactions
1-Acyl-sn-glycerol 3-phosphate => Phosphatidate. Phosphatidate + CoA <=> 1-Acyl-sn-glycerol 3-phosphate + Acyl-CoA (R02241, EC 2.3.1.51). Catalysed by 1-acyl-sn-glycerol-3-phosphate acyltransferase: PML78_10735.
Glycerol => sn-Glycerol 3-phosphate. ATP + Glycerol <=> ADP + sn-Glycerol 3-phosphate (R00847, EC 2.7.1.30). Catalysed by glycerol kinase: glpK (PML78_01885).
Acyl phosphate + sn-Glycerol 3-phosphate => 1-Acyl-sn-glycerol 3-phosphate. Acyl phosphate + sn-Glycerol 3-phosphate <=> 1-Acyl-sn-glycerol 3-phosphate + Orthophosphate (R12241, EC 2.3.1.275). Catalysed by acyl phosphate:glycerol-3-phosphate acyltransferase: plsY (PML78_12995).
1,2-Diacyl-sn-glycerol => Phosphatidate. ATP + 1,2-Diacyl-sn-glycerol <=> ADP + Phosphatidate (R02240, EC 2.7.1.107). Catalysed by diacylglycerol kinase (ATP): PML78_00915.
Diglucosyldiacylglycerol => Glycerophosphoglycoglycerolipid. Phosphatidylglycerol + Diglucosyldiacylglycerol <=> 1,2-Diacyl-sn-glycerol + Glycerophosphoglycoglycerolipid (R05081, EC 2.7.8.20). Catalysed by lipoteichoic acid synthase: PML78_12610.
Digalactosyl-diacylglycerol => 1,2-Diacyl-3-beta-D-galactosyl-sn-glycerol. Digalactosyl-diacylglycerol + H2O <=> 1,2-Diacyl-3-beta-D-galactosyl-sn-glycerol + D-Galactose (R04470, EC 3.2.1.22). Catalysed by alpha-galactosidase: PML78_04025.
1,2-Diacyl-sn-glycerol => 1,2-Diacyl-3-alpha-D-glucosyl-sn-glycerol. UDP-glucose + 1,2-Diacyl-sn-glycerol <=> UDP + 1,2-Diacyl-3-alpha-D-glucosyl-sn-glycerol (R10850, EC 2.4.1.337). Catalysed by 1,2-diacylglycerol 3-alpha-glucosyltransferase: PML78_02120.
alpha-Kojibiosyldiacylglycerol => Glycerophosphoglycoglycerolipid. Phosphatidylglycerol + alpha-Kojibiosyldiacylglycerol <=> 1,2-Diacyl-sn-glycerol + Glycerophosphoglycoglycerolipid (R10849, EC 2.7.8.20). Catalysed by lipoteichoic acid synthase: PML78_12610.
Glycerol <=> Glycerone. Glycerol + NAD+ <=> Glycerone + NADH + H+ (R01034, EC 1.1.1.6). Catalysed by glycerol dehydrogenase: PML78_00720, PML78_10070.
Glycerone => Glycerone phosphate. Phosphoenolpyruvate + Glycerone <=> Pyruvate + Glycerone phosphate (R01012, EC 2.7.1.121). Catalysed by phosphoenolpyruvate---glycerone phosphotransferase subunit DhaK: dhaK (PML78_10080); phosphoenolpyruvate---glycerone phosphotransferase subunit DhaL: dhaL (PML78_10085); phosphoenolpyruvate---glycerone phosphotransferase subunit DhaM: dhaM (PML78_10075).
D-Glyceraldehyde <=> D-Glycerate. D-Glyceraldehyde + NAD+ + H2O <=> D-Glycerate + NADH + H+ (R01752, EC 1.2.1.3). Catalysed by aldehyde dehydrogenase (NAD+): PML78_08700.
D-Glycerate => 2-Phospho-D-glycerate. D-Glycerate + ATP <=> 2-Phospho-D-glycerate + ADP (R08572, EC 2.7.1.165). Catalysed by glycerate 2-kinase: PML78_11150.
3-Hydroxypropanal => Propane-1,3-diol. Propane-1,3-diol + NAD+ <=> 3-Hydroxypropanal + NADH + H+ (R03119, EC 1.1.1.202). Catalysed by 1,3-propanediol dehydrogenase: PML78_10090.
Acyl-[acyl-carrier protein] => Acyl phosphate. Acyl-[acyl-carrier protein] + Orthophosphate <=> Acyl phosphate + Acyl-carrier protein (R12240, EC 2.3.1.274). Catalysed by phosphate acyltransferase: plsX (PML78_09315).

The pathway described above: Glycerolipid metabolism - Enterococcus dispar
KEGG pathway eds00561
Class: Metabolism > Lipid metabolism
